L-homocysteine biosynthesis in Cryobacterium serini

Class: Amino-acid biosynthesis. Proteins placed by automatic annotation (unreviewed entries).

Sub-pathway: L-homocysteine from S-adenosyl-L-homocysteine
Step 1 of 1: adenosylhomocysteinase (EC 3.13.2.1). Genes: ahcY (E3T51_14450, A0A4R9BL11)
  S-adenosyl-L-homocysteine + H2O = L-homocysteine + adenosine [RHEA:21708]
